Polypeptide chain elongation in Sphingobium indicum UT26S

Class: Protein biosynthesis. Proteins placed by automatic annotation (unreviewed entries).

Other members. Genes: efp (SJA_C1-13190, D4Z0M1)
